Coenzyme A biosynthesis in Saccharococcus thermophilus

Class: Cofactor biosynthesis. Proteins placed by automatic annotation (unreviewed entries).

Sub-pathway: CoA from (R)-pantothenate
Step 1 of 5: pantothenate kinase (EC 2.7.1.33). Genes: coaX (BDD39_000160, A0A846MC83)
  (R)-pantothenate + ATP = (R)-4'-phosphopantothenate + ADP + H(+) [RHEA:16373]
Step 3 of 5: phosphopantothenoylcysteine decarboxylase (EC 4.1.1.36); phosphopantothenate--cysteine ligase (CTP) (EC 6.3.2.5). Genes: coaBC (BDD39_000702, A0A846MC98)
  N-[(R)-4-phosphopantothenoyl]-L-cysteine + H(+) = (R)-4'-phosphopantetheine + CO2 [RHEA:16793]
  (R)-4'-phosphopantothenate + L-cysteine + CTP = N-[(R)-4-phosphopantothenoyl]-L-cysteine + CMP + diphosphate + H(+) [RHEA:19397]
Step 4 of 5: pantetheine-phosphate adenylyltransferase (EC 2.7.7.3). Genes: coaD (BDD39_000639, A0A846MEC0)
  (R)-4'-phosphopantetheine + ATP + H(+) = 3'-dephospho-CoA + diphosphate [RHEA:19801]
Step 5 of 5: dephospho-CoA kinase (EC 2.7.1.24). Genes: coaE (BDD39_002213, A0A846MJA3)
  3'-dephospho-CoA + ATP = ADP + CoA + H(+) [RHEA:18245]
